Alternate Carbon Metabolism in Lactobacillus paralimentarius DSM 13961 JCM 10707
Subsystem of EMBL GEMs Lactobacillus paralimentarius DSM 13961 JCM 10707, a genome-scale metabolic model of Lactobacillus paralimentarius DSM 13961 JCM 10707. It holds 61 reactions and 53 genes.
The model file names no subsystems; reactions are grouped by the subsystem or pathway that their identifiers have in BiGG, VMH, KEGG or MetaCyc, so a group may be only a fragment of its pathway.

reaction | equation | compartment | EC | gene rule | PMID
S-Propane-1,2-diol facilitated transport | (S)-Propane-1,2-diol [extracellular space] ⇌ (S)-Propane-1,2-diol [cytosol] | several | - | - | -
Arbutin 6-phosphate glucohydrolase | Arbutin 6-phosphate + H2O → D-Glucose 6-phosphate + Hydroquinone | cytosol | 3.2.1.86 | WP_054643511.1 | -
Phosphoglucomutase | D-Glucose 1-phosphate ⇌ D-Glucose 6-phosphate | cytosol | 5.4.2.5 | WP_054643320.1 | -
N-acetylmuramate 6-phosphate hydrolase | N-acetylmuramate 6-phosphate + H2O → N-Acetyl-D-glucosamine 6-phosphate + D-Lactate | cytosol | 4.2.1.126 | WP_054642669.1 | -
N-acetylglucosamine-6-phosphate deacetylase | N-Acetyl-D-glucosamine 6-phosphate + H2O → Acetate + D-Glucosamine 6-phosphate | cytosol | 3.5.1.25 | nagA | -
Glucosamine-6-phosphate deaminase | D-Glucosamine 6-phosphate + H2O → D-Fructose 6-phosphate + Ammonium | cytosol | 3.5.99.6 | WP_054642732.1 | -
D-fructose 6-phosphate phosphatase | D-Fructose 6-phosphate + H2O → D-Fructose + Phosphate | cytosol | - | WP_054643902.1 | -
Hexokinase (D-fructose:ATP) | ATP + D-Fructose → ADP + D-Fructose 6-phosphate + H+ | cytosol | 2.7.1.4 | WP_054642693.1 | -
Mannose-6-phosphate isomerase | D-Mannose 6-phosphate ⇌ D-Fructose 6-phosphate | cytosol | 5.3.1.8 | WP_054642535.1 | -
Xylose isomerase | D-Glucose ⇌ D-Fructose | cytosol | 5.3.1.5 | WP_054643233.1 | -
N-acetylmannosamine 6-phosphate epimerase | N-Acetyl-D-mannosamine 6-phosphate ⇌ N-Acetyl-D-glucosamine 6-phosphate | cytosol | 5.1.3.9 | WP_054642369.1 | -
Adenosine hydrolase | Adenosine + H2O → Adenine + D-Ribose | cytosol | 3.2.2.8 | WP_054642596.1 | -
Ribokinase | ATP + D-Ribose → ADP + H+ + Alpha-D-Ribose 5-phosphate | cytosol | 2.7.1.15 | WP_056968059.1 | -
Ribose 5-phosphate phosphatase | H2O + Alpha-D-Ribose 5-phosphate → Phosphate + D-Ribose | cytosol | - | WP_054643902.1 | -
N-acetyl-D-mannosamine kinase | N-Acetyl-D-mannosamine + ATP → N-Acetyl-D-mannosamine 6-phosphate + ADP + H+ | cytosol | 2.7.1.60 | WP_054643101.1 | -
L-fucose isomerase | D Arabinose ⇌ D-Ribulose | cytosol | 5.3.1.3 | WP_056967913.1 | -
L-arabinose isomerase | L-Arabinose ⇌ L-Ribulose | cytosol | 5.3.1.4 | WP_056967780.1 | -
L-ribulokinase (L-ribulose) | ATP + L-Ribulose → ADP + H+ + L-Ribulose 5-phosphate | cytosol | 2.7.1.16 | WP_054642984.1 | -
L-ribulose-phosphate 4-epimerase | L-Ribulose 5-phosphate ⇌ D-Xylulose 5-phosphate | cytosol | 5.1.3.4 | WP_054642184.1 or WP_054642985.1 | -
6-phospho-beta-glucosidase | H2O + 6pgg c → D-Glucose 6-phosphate + D-Glucose | cytosol | - | WP_054643511.1 | -
3,5-cyclic-nucleotide phosphodiesterase | H2O + Cyclic diguanosine monophosphate → H+ + 5-Phosphoguanylyl(3->5)guanosine | cytosol | - | WP_054641864.1 or WP_054641917.1 or WP_054643092.1 or WP_082397446.1 | -
Cytidine hydrolase | Cytidine + H2O → Cytosine + D-Ribose | cytosol | 3.2.2.8 | WP_054642596.1 | -
2-dehydro-3-deoxygluconokinase | 2-Dehydro-3-deoxy-D-gluconate + ATP → 2-Dehydro-3-deoxy-D-gluconate 6-phosphate + ADP + H+ | cytosol | 2.7.1.45 | WP_056967609.1 | -
Deoxyribokinase | ATP + Deoxyribose → 2-Deoxy-D-ribose 5-phosphate + ADP + H+ | cytosol | 2.7.1.15 | WP_056968059.1 | -
Deoxyribose-phosphate aldolase | 2-Deoxy-D-ribose 5-phosphate → Acetaldehyde + Glyceraldehyde 3-phosphate | cytosol | 4.1.2.4 | - | -
Tagatose-bisphosphate aldolase | D-Tagatose 1,6-biphosphate ⇌ Dihydroxyacetone phosphate + Glyceraldehyde 3-phosphate | cytosol | 4.1.2.40 | - | -
Fatty acid oxidation (Butanoyl-CoA ) | Butanoyl-CoA + Flavin adenine dinucleotide oxidized + H2O + Nicotinamide adenine dinucleotide → Acetoacetyl-CoA + Flavin adenine dinucleotide reduced + H+ + Nicotinamide adenine dinucleotide - reduced | cytosol | - | - | -
Beta-fructofuranosidase | H2O + Sucrose 6-phosphate → D-Fructose + D-Glucose 6-phosphate | cytosol | 3.2.1.26 | WP_054643719.1 or WP_056967626.1 | -
Fructose-1-phosphate kinase | ATP + D-Fructose 1-phosphate → ADP + D-Fructose 1,6-bisphosphate + H+ | cytosol | 2.7.1.56 | WP_054642302.1 | -
A-galactosidase (melibiose) | H2O + Melibiose → D-Galactose + D-Glucose | cytosol | 3.2.1.22 | WP_054643235.1 or WP_054643720.1 or WP_056967862.1 or WP_056968267.1 | -
Galactokinase | ATP + D-Galactose ⇌ ADP + Alpha-D-Galactose 1-phosphate + H+ | cytosol | 2.7.1.6 | WP_054643207.1 | -
UDPglucose--hexose-1-phosphate uridylyltransferase | Alpha-D-Galactose 1-phosphate + UDPglucose ⇌ D-Glucose 1-phosphate + UDPgalactose | cytosol | 2.7.7.12 | - | -
UDPglucose 4-epimerase | UDPglucose ⇌ UDPgalactose | cytosol | 5.1.3.2 | galE or WP_054643343.1 | -
Glucarate dehydratase | D-Glucarate → 5-Dehydro-4-deoxy-D-glucarate + H2O | cytosol | 4.2.1.40 | WP_054643866.1 | -
5-dehydro-4-deoxyglucarate aldolase | 5-Dehydro-4-deoxy-D-glucarate → 2-Hydroxy-3-oxopropanoate + Pyruvate | cytosol | 4.1.2.20 | - | -
Hydroxypyruvate isomerase | Hydroxypyruvate ⇌ 2-Hydroxy-3-oxopropanoate | cytosol | 5.3.1.22 | - | -
Gluconokinase | ATP + D-Gluconate → 6-Phospho-D-gluconate + ADP + H+ | cytosol | 2.7.1.12 | WP_056951878.1 | -
Hydroxypyruvate reductase (NADH) | H+ + Hydroxypyruvate + Nicotinamide adenine dinucleotide - reduced → (R)-Glycerate + Nicotinamide adenine dinucleotide | cytosol | 1.1.1.81 | WP_054643670.1 | -
Ketoinositol reductase | Myo-Inositol + Nicotinamide adenine dinucleotide phosphate ⇌ H+ + Nicotinamide adenine dinucleotide phosphate - reduced + 2-Inosose | cytosol | - | - | -
B-galactosidase | H2O + Lactose → D-Galactose + D-Glucose | cytosol | 3.2.1.23 | WP_054642187.1 or WP_054643506.1 or WP_082397518.1 | -
B-galactosidase | H2O + Lactose → D-Galactose + D-Glucose | periplasm | 3.2.1.23 | WP_054643506.1 | -
2-O-alpha-mannosyl-6-phosphate-D-glycerate hydrolase | H2O + 2(alpha-D-Mannosyl-6-phosphate)-D-glycerate → (R)-Glycerate + D-Mannose 6-phosphate | cytosol | 3.2.1.170 | WP_054643771.1 | -
Mannose 6-phosphate phosphatase | H2O + D-Mannose 6-phosphate → D-Mannose + Phosphate | cytosol | - | WP_054643902.1 or WP_054643998.1 | -
Phosphomannomutase | D-Mannose 1-phosphate ⇌ D-Mannose 6-phosphate | cytosol | 5.4.2.8 | WP_056967816.1 | -
Maltodextrin glucosidase (maltoheptaose) | H2O + Maltoheptaose → D-Glucose + Maltohexaose | cytosol | 3.2.1.20 | WP_054641888.1 or WP_054643235.1 or WP_056968267.1 | -
Maltodextrin glucosidase (maltohexaose) | H2O + Maltohexaose → D-Glucose + Maltopentaose | cytosol | 3.2.1.20 | WP_054641888.1 or WP_054643235.1 or WP_056968267.1 | -
Maltodextrin glucosidase (maltopentaose) | H2O + Maltopentaose → D-Glucose + Maltotetraose | cytosol | 3.2.1.74 | WP_054641888.1 or WP_054643235.1 or WP_056968267.1 | -
Maltodextrin glucosidase (maltotetraose) | H2O + Maltotetraose → D-Glucose + Maltotriose | cytosol | - | WP_054641888.1 or WP_054643235.1 or WP_056968267.1 | -
Maltodextrin glucosidase (maltotriose) | H2O + Maltotriose → D-Glucose + Maltose | cytosol | 3.2.1.20 | WP_054641888.1 or WP_054643235.1 or WP_056968267.1 | -
Phosphofructokinase | ATP + D-Tagatose 6-phosphate → ADP + H+ + D-Tagatose 1,6-biphosphate | cytosol | 2.7.1.56 | pfkA | -
Pyruvate synthase | 2-Oxobutanoate + Coenzyme A + Ferredoxin (oxidized form 4:2) ⇌ CO2 + H+ + Propanoyl-CoA + Ferredoxin (reduced form 4:2) | cytosol | - | - | -
Phosphate acetyltransferase | Phosphate + Propanoyl-CoA → Coenzyme A + Propanoyl phosphate | cytosol | 2.3.1.8 | WP_056968229.1 | -
Propionate kinase | ADP + Propanoyl phosphate ⇌ ATP + Propionate (n-C3:0) | cytosol | 2.7.2.15 | WP_054643306.1 or WP_054643779.1 | -
Acetate-CoA ligase (ADP-forming) | ATP + Coenzyme A + Propionate (n-C3:0) → ADP + Phosphate + Propanoyl-CoA | cytosol | 6.2.1.13 | - | -
Sucrose hydrolyzing enzyme | H2O + Sucrose → D-Fructose + D-Glucose | cytosol | 3.2.1.48 | WP_054641888.1 or WP_054643719.1 or WP_056967626.1 | -
Trehalose-6-phosphate hydrolase | H2O + Alpha,alpha'-Trehalose 6-phosphate → D-Glucose 6-phosphate + D-Glucose | cytosol | 3.2.1.93 | WP_082397529.1 or WP_082397580.1 | -
Uridine hydrolase | H2O + Uridine → D-Ribose + Uracil | cytosol | 3.2.2.3 | WP_054642596.1 | -
Xylose isomerase | D-Xylose ⇌ D-Xylulose | cytosol | 5.3.1.5 | WP_054643233.1 | -
Xylulokinase | ATP + D-Xylulose → ADP + H+ + D-Xylulose 5-phosphate | cytosol | 2.7.1.17 | WP_056968255.1 | -
Glycerol-3-phosphatase | Glycerol 3-phosphate + H2O → Glycerol + Phosphate | cytosol | 3.1.3.21 | WP_054643902.1 | -
Glycerol kinase | ATP + Glycerol → ADP + Glycerol 3-phosphate + H+ | cytosol | 2.7.1.30 | WP_054642364.1 or WP_054643148.1 or WP_054643149.1 | -

Genes: WP_054643511.1, WP_054642669.1, WP_054642596.1, nagA, WP_054642369.1, WP_054643101.1, WP_056967913.1, WP_056967780.1, WP_054641864.1, WP_054641917.1, WP_054643092.1, WP_082397446.1, WP_056967609.1, WP_056968059.1, WP_054643902.1, WP_054643719.1, WP_056967626.1, WP_054642302.1, WP_054642732.1, WP_054643207.1, WP_054643235.1, WP_054643720.1, WP_056967862.1, WP_056968267.1, WP_054643866.1, WP_054642364.1, WP_054643148.1, WP_054643149.1, WP_056951878.1, WP_054642693.1, WP_054643670.1, WP_054642187.1, WP_054643506.1, WP_082397518.1, WP_054642535.1, WP_054643771.1, WP_054641888.1, WP_054643998.1, pfkA, WP_054643320.1, WP_056967816.1, WP_054643306.1, WP_054643779.1, WP_056968229.1, WP_054642984.1, WP_054642184.1, WP_054642985.1, WP_082397529.1, WP_082397580.1, galE, WP_054643343.1, WP_054643233.1, WP_056968255.1